AGORA2 Streptococcus sp 2 1 36FAA: Valine, leucine, and isoleucine metabolism
Organism: Streptococcus sp 2 1 36FAA
22 reactions and 13 genes.

1. (S)-2-methylbutanoyl-CoA:oxygen 2,3-oxidoreductase (ACOAD20), EC 1.3.8.1
   2 2-methylbutanoyl-CoA(4-) + O2 => 2 2-methylcrotonoyl-CoA(4-) + 2 Water  (cytosol)
   Genes: 469609.3.peg.1633
   MetaNetX MNXR79601

2. acyl-CoA dehydrogenase (Isobutiryl-CoA) (ACOADH2), EC 1.3.8.1
   2 isobutyryl-CoA(4-) + O2 => 2 2-Methylprop-2-enoyl-CoA + 2 Water  (cytosol)
   Genes: 469609.3.peg.1633
   MetaNetX MNXR428

3. dihydroxy-acid dehydratase (2,3-dihydroxy-3-methylbutanoate) (DHAD1), EC 4.2.1.9
   (R)-2,3-Dihydroxy-3-methylbutanoate => 3-methyl-2-oxobutanoate + Water  (cytosol)
   Genes: 469609.3.2040.peg
   MetaNetX MNXR68691

4. 3-methyl-2-oxobutanoate synthase (3MOBS), EC 2.3.3.13, 4.1.3.12
   3-Carboxy-3-hydroxy-4-methylpentanoate + Coenzyme A + proton <=> 3-methyl-2-oxobutanoate + Acetyl-CoA + Water  (cytosol)
   Genes: 469609.3.902.peg
   MetaNetX MNXR3135

5. Valine Transaminase (VALTA), EC 2.6.1.42, 2.6.1.6
   2-Oxoglutarate + L-valine <=> 3-methyl-2-oxobutanoate + L-glutamate  (cytosol)
   Genes: 469609.3.1208_18.peg
   KEGG R01214; MetaNetX MNXR96230

6. Isoleucine Transaminase (ILETA), EC 2.6.1.42
   2-Oxoglutarate + L-isoleucine <=> 3-methyl-2-oxopentanoate + L-glutamate  (cytosol)
   Genes: 469609.3.1208_18.peg
   Rhea 24804; KEGG R02199; MetaNetX MNXR96228

7. Leucine Transaminase (LEUTA), EC 2.6.1.42, 2.6.1.6, 2.6.1.67
   2-Oxoglutarate + L-leucine <=> 4-methyl-2-oxopentanoate + L-glutamate  (cytosol)
   Genes: 469609.3.1208_18.peg
   Rhea 18324; KEGG R01090; MetaNetX MNXR96229

8. (2R,3S)-3-methylmalate:NAD+ oxidoreductase (IPMD2)
   D-erythro-3-Methylmalate + Nicotinamide adenine dinucleotide => 2-Oxobutanoate + Carbon dioxide + Nicotinamide adenine dinucleotide - reduced  (cytosol)
   Genes: 469609.3.901.peg

9. (S)-2-Aceto-2-hydroxybutanoate pyruvate-lyase (carboxylating) (ACHBPL), EC 2.2.1.6
   2-Oxobutanoate + Hydroxy ethyl Thiamin diphosphate <=> (S)-2-Aceto-2-hydroxybutanoate + Thiamine diphosphate  (cytosol)
   Genes: 469609.3.533_6.peg or 469609.3.534_7.peg
   MetaNetX MNXR79679

10. (S)-2-Aceto-2-hydroxybutanoate isomerase (2AHBUTI), EC 1.1.1.86, 5.4.99.3
   (S)-2-Aceto-2-hydroxybutanoate <=> (R)-3-Hydroxy-3-methyl-2-oxopentanoate  (cytosol)
   Genes: 469609.3.peg.535
   MetaNetX MNXR76597

11. (R)-2,3-Dihydroxy-3-methylpentanoate:NADP+ oxidoreductase (23DHMPO), EC 1.1.1.86
   (R)-2,3-Dihydroxy-3-methylpentanoate + Nicotinamide adenine dinucleotide phosphate <=> (R)-3-Hydroxy-3-methyl-2-oxopentanoate + proton + Nicotinamide adenine dinucleotide phosphate - reduced  (cytosol)
   Genes: 469609.3.peg.535
   MetaNetX MNXR83171

12. ketol-acid reductoisomerase (2-Acetolactate) (KARA2), EC 1.1.1.86
   (S)-2-Aceto-2-hydroxybutanoate + proton + Nicotinamide adenine dinucleotide phosphate - reduced <=> (R)-2,3-Dihydroxy-3-methylpentanoate + Nicotinamide adenine dinucleotide phosphate  (cytosol)
   Genes: 469609.3.535.peg

13. Dihydroxy-acid dehydratase (2,3-dihydroxy-3-methylpentanoate) (DHAD2), EC 4.2.1.9
   (R)-2,3-Dihydroxy-3-methylpentanoate => 3-methyl-2-oxopentanoate + Water  (cytosol)
   Genes: 469609.3.2040.peg
   MetaNetX MNXR79704

14. pyruvatethiamin diphosphate acetaldehydetransferase (ACLS_a), EC 2.2.1.6
   proton + Pyruvate + Thiamine diphosphate => Carbon dioxide + Hydroxy ethyl Thiamin diphosphate  (cytosol)
   Genes: 469609.3.peg.533 and 469609.3.peg.534
   MetaNetX MNXR73600

15. 2-Acetolactate pyruvate-lyase (carboxylating) (ACLS_b), EC 2.2.1.6
   (S)-2-Acetolactate + Thiamine diphosphate <=> Hydroxy ethyl Thiamin diphosphate + Pyruvate  (cytosol)
   Genes: 469609.3.533_6.peg or 469609.3.534_7.peg
   MetaNetX MNXR70454

16. 3-isopropylmalate dehydrogenase (EC 1.1.1.85) (IPMDr)
   3-Carboxy-2-hydroxy-4-methylpentanoate + Nicotinamide adenine dinucleotide <=> 3-Carboxy-4-methyl-2-oxopentanoate + proton + Nicotinamide adenine dinucleotide - reduced  (cytosol)
   Genes: 469609.3.901.peg
   MetaNetX MNXR3132

17. 2-Oxo-4-methyl-3-carboxypentanoate decarboxylation (OMCDC), EC 1.1.1.85
   3-Carboxy-4-methyl-2-oxopentanoate + proton => 4-methyl-2-oxopentanoate + Carbon dioxide  (cytosol)
   MetaNetX MNXR3962

18. 3-isopropylmalate dehydratase (IPPMIa), EC 4.2.1.33
   3-Carboxy-2-hydroxy-4-methylpentanoate <=> 2-Isopropylmaleate + Water  (cytosol)
   Genes: 469609.3.898_16.peg or 469609.3.899_15.peg
   MetaNetX MNXR3134

19. 2-isopropylmalate hydratase (IPPMIb), EC 4.2.1.33
   2-Isopropylmaleate + Water <=> 3-Carboxy-3-hydroxy-4-methylpentanoate  (cytosol)
   Genes: 469609.3.898_16.peg or 469609.3.899_15.peg
   MetaNetX MNXR3133

20. ketol-acid reductoisomerase (2,3-dihydroxy-3-methylbutanoate) (KARA1), EC 1.1.1.86
   (R)-2,3-Dihydroxy-3-methylbutanoate + Nicotinamide adenine dinucleotide phosphate <=> (S)-2-Acetolactate + proton + Nicotinamide adenine dinucleotide phosphate - reduced  (cytosol)
   Genes: 469609.3.535.peg
   MetaNetX MNXR69294

21. (S)-2-Acetolactate isomerase (ALACI), EC 5.4.99.3, 1.1.1.86
   (S)-2-Acetolactate <=> 2-Oxo-3-hydroxyisovalerate  (cytosol)
   Genes: 469609.3.535.peg
   MetaNetX MNXR74397

22. ketol-acid reductoisomerase (2,3-dihydroxy-3-methylbutanoate) (KARA3), EC 1.1.1.86
   (R)-2,3-Dihydroxy-3-methylbutanoate + Nicotinamide adenine dinucleotide phosphate <=> 2-Oxo-3-hydroxyisovalerate + proton + Nicotinamide adenine dinucleotide phosphate - reduced  (cytosol)
   Genes: 469609.3.535.peg
   MetaNetX MNXR74267

Genes: 469609.3.peg.535, 469609.3.902.peg, 469609.3.533_6.peg, 469609.3.534_7.peg, 469609.3.peg.533, 469609.3.peg.534, 469609.3.peg.1633, 469609.3.535.peg, 469609.3.2040.peg, 469609.3.1208_18.peg, 469609.3.901.peg, 469609.3.898_16.peg, 469609.3.899_15.peg